Redox Metabolism in Sanguibacter gelidistatuariae ISLP 3
Subsystem of EMBL GEMs Sanguibacter gelidistatuariae ISLP 3, a genome-scale metabolic model of Sanguibacter gelidistatuariae ISLP 3. It holds 4 reactions and 7 genes.
The model file names no subsystems; reactions are grouped by the subsystem or pathway that their identifiers have in BiGG, VMH, KEGG or MetaCyc, so a group may be only a fragment of its pathway.

reaction | equation | compartment | EC | gene rule | PMID
ALDD1: Aldehyde dehydrogenase  formaldehyde  NAD | Formaldehyde + H2O + NAD+ → Formate + 2 H+ + NADH | cytosol | 1.2.1.46 | WP_093183007.1 or WP_093186268.1 | -
BMNMSHS | Mycothiol (reduced) + Bimane → 2 H+ + Bimane conjugated mycothiol (mtb) | cytosol | - | - | -
CIGAMS: Cys-1D-myo-inositol 2-deoxy-D-glucopyranoside synthase | ATP + L-Cysteine + 1D-myo-inositol 2-deoxy-D-glucopyranoside → AMP + 2 H+ + Diphosphate + Cys-1D-myo-inositol 2-deoxy-D-glucopyranoside | cytosol | - | WP_093184747.1 | -
CYTBD2 | 2 H+ [cytosol] + Menaquinol 8 [cytosol] + 0.5 O2 [cytosol] → H2O [cytosol] + Menaquinone 8 [cytosol] + 2 H+ [extracellular space] | several | - | WP_093186169.1 and WP_093186172.1 and WP_093186175.1 and WP_093186178.1 | -

Genes: WP_093183007.1, WP_093186268.1, WP_093184747.1, WP_093186169.1, WP_093186172.1, WP_093186175.1, WP_093186178.1